Hexose metabolism in Peucedramus taeniatus

Class: Carbohydrate metabolism. Proteins placed by automatic annotation (unreviewed entries).

Member: aldose 1-epimerase (EC 5.1.3.3). Genes: Galm (PEUTAE_R03312, A0A852FCR1)
  alpha-D-glucose = beta-D-glucose [RHEA:10264]
  alpha-D-galactose = beta-D-galactose [RHEA:28675]
Member: hexokinase (EC 2.7.1.1); glucokinase (EC 2.7.1.2). Genes: Hk1 (PEUTAE_R08601, A0A852FF49), Hk2 (PEUTAE_R02043, A0A852FXP0)
  D-glucose + ATP = D-glucose 6-phosphate + ADP + H(+) [RHEA:17825]
  a D-hexose + ATP = a D-hexose 6-phosphate + ADP + H(+) [RHEA:22740]
  D-fructose + ATP = D-fructose 6-phosphate + ADP + H(+) [RHEA:16125]
Member: hexokinase (EC 2.7.1.1); glucokinase (EC 2.7.1.2). Genes: Gck (PEUTAE_R04881, A0A852FB17), Hk3 (PEUTAE_R09131, A0A852FE05)
  D-glucose + ATP = D-glucose 6-phosphate + ADP + H(+) [RHEA:17825]
  a D-hexose + ATP = a D-hexose 6-phosphate + ADP + H(+) [RHEA:22740]
  D-fructose + ATP = D-fructose 6-phosphate + ADP + H(+) [RHEA:16125]
  D-mannose + ATP = D-mannose 6-phosphate + ADP + H(+) [RHEA:11028]
